D-ribose degradation in Klebsiella aerogenes KCTC 2190

Class: Carbohydrate metabolism. Proteins placed by automatic annotation (unreviewed entries).

Sub-pathway: D-ribose 5-phosphate from beta-D-ribopyranose
Step 1 of 2: D-ribose pyranase (EC 5.4.99.62). Genes: rbsD (EAE_07245, A0A0H3FLY1)
  beta-D-ribopyranose = beta-D-ribofuranose [RHEA:25432]
Step 2 of 2: ribokinase (EC 2.7.1.15). Genes: rbsK (EAE_07265, A0A0H3FPE4), rbsK (EAE_07450, A0A0H3FUE9)
  D-ribose + ATP = D-ribose 5-phosphate + ADP + H(+) [RHEA:13697]
